Organism: Spirodela polyrhiza
Source: MapMan bin assignment (PLAZA 5.0)

Phosphoglycolate phosphatase (2):
Spipo13G0020200, Spipo25G0019300

Glycolate oxidase (2):
Spipo5G0038100, Spipo8G0028600

Aminotransferase activities (2):
Spipo27G0002800, Spipo3G0055400

Glycine decarboxylase complex (5):
Spipo17G0001600, Spipo0G0039000, Spipo14G0048100, Spipo6G0029900, Spipo8G0036800

Serine hydroxymethyltransferase (4):
Spipo13G0029600, Spipo15G0032200, Spipo7G0041200, Spipo2G0125300

Hydroxypyruvate reductase activities (3):
Spipo26G0004200, Spipo26G0004100, Spipo0G0129800

Glycerate:glycolate transporter (2):
Spipo11G0012500, Spipo30G0006000

MapMan bin: Photosynthesis > photorespiration
Identifier: 1.3
Parent bin: Photosynthesis
Child terms with annotated genes: Photosynthesis > photorespiration > phosphoglycolate phosphatase (2); Photosynthesis > photorespiration > glycolate oxidase (2); Photosynthesis > photorespiration > aminotransferase activities (2); Photosynthesis > photorespiration > glycine decarboxylase complex (5); Photosynthesis > photorespiration > serine hydroxymethyltransferase (SHM) (4); Photosynthesis > photorespiration > hydroxypyruvate reductase activities (3); Photosynthesis > photorespiration > glycerate:glycolate transporter (2)
